L-leucine biosynthesis in Puniceicoccus vermicola

Class: Amino-acid biosynthesis. Proteins placed by automatic annotation (unreviewed entries).

Sub-pathway: L-leucine from 3-methyl-2-oxobutanoate
Step 1 of 4: 2-isopropylmalate synthase (EC 2.3.3.13). Genes: leuA (H5P30_02660, A0A7X1AVM6)
  3-methyl-2-oxobutanoate + acetyl-CoA + H2O = (2S)-2-isopropylmalate + CoA + H(+) [RHEA:21524]
Step 2 of 4: 3-isopropylmalate dehydratase (EC 4.2.1.33). Genes: leuC (H5P30_19895, A0A7X1B1T0), leuD (H5P30_19890, A0A7X1B443)
  (2R,3S)-3-isopropylmalate = (2S)-2-isopropylmalate [RHEA:32287]
Step 3 of 4: 3-isopropylmalate dehydrogenase (EC 1.1.1.85). Genes: leuB (H5P30_04485, A0A7X1AY13)
  (2R,3S)-3-isopropylmalate + NAD(+) = 4-methyl-2-oxopentanoate + CO2 + NADH [RHEA:32271]
Step 4 of 4: branched-chain-amino-acid transaminase (EC 2.6.1.42). Genes: ilvE (H5P30_20975, A0A7X1B270)
  L-valine + 2-oxoglutarate = 3-methyl-2-oxobutanoate + L-glutamate [RHEA:24813]
  L-isoleucine + 2-oxoglutarate = (S)-3-methyl-2-oxopentanoate + L-glutamate [RHEA:24801]
  L-leucine + 2-oxoglutarate = 4-methyl-2-oxopentanoate + L-glutamate [RHEA:18321]
